Organism: Sus scrofa

Inferred computationally, by protein orthology, from the curated human pathway; names of forms and residue numbers follow that pathway's proteins.

Steps, following the curated links (steps without a link are placed after those that make their inputs):

1. CDP + ADP => CMP + ATP
Equation: ADP + (d)CDP, UDP → (d)CMP, UMP + ATP
Compartment: cytosol
Enzyme or catalyst: CMPK1, nucleoside monophosphate kinase activity (EC 2.7.4.4)
Where:
  (d)CDP, UDP = any of dCDP, CDP, UDP
  (d)CMP, UMP = any of dCMP, CMP, UMP
  dCMP = 2'-deoxycytosine 5'-monophosphate(2-)
  CMP = cytidine 5'-monophosphate(2-)
  UMP = uridine 5'-monophosphate(2-)
References, PMID: 11912132, 40615
Leads to: step 2

2. dCMP + H2O => dUMP + NH4+
Equation: dCMP + H+ + H2O → dUMP + NH4+
Compartment: cytosol
Enzyme or catalyst: DCTD hexamer, dCMP deaminase activity (EC 3.5.4.12)
Where:
  DCTD hexamer = complex of 6 DCTD
References, PMID: 7685356, 8448179
Leads to: step 6, step 5

3. CMP + ATP => CDP + ADP
Equation: (d)CMP, UMP + ATP → ADP + (d)CDP, UDP
Compartment: cytosol
Enzyme or catalyst: CMPK1, nucleoside monophosphate kinase activity (EC 2.7.4.4)
References, PMID: 11912132, 40615
Follows, from another pathway: UMPS dimer decarboxylates OMP to UMP; uridine + ATP => UMP + ADP + H(+)
Leads to: step 12

4. dUTP + H2O => dUMP + pyrophosphate
Equation: H2O + dUTP → PPi + dUMP + H+
Compartment: nucleoplasm
Enzyme or catalyst: DUT trimer, dUTP diphosphatase activity (EC 3.6.1.23)
Where:
  DUT trimer = complex of 3 DUT-2
References, PMID: 8805593, 8631816
Leads to: step 5

5. conversion of dUMP to dTMP
Equation: 5,10-methylenetetrahydrofolate(2-) + dUMP → TMP + DHF
Compartment: cytosol
Enzyme or catalyst: TS dimer, thymidylate synthase activity (EC 2.1.1.45)
Where:
  5,10-methylenetetrahydrofolate(2-) = (6R)-5,10-methylenetetrahydrofolate(2-)
  TMP = dTMP(2-)
  DHF = dihydrofolate(2-)
  TS dimer = complex of 2 Mg2+, 2 TYMS
References, PMID: 2656695, 11278511
Leads to: step 6

6. dUMP + ATP => dUDP + ADP
Equation: dUMP, TMP + ATP → ADP + dUDP, TDP
Compartment: cytosol
Enzyme or catalyst: DTYMK dimer, nucleoside monophosphate kinase activity (EC 2.7.4.4)
Where:
  dUMP, TMP = any of dUMP, TMP
  dUDP, TDP = any of dUDP, TDP
  TDP = dTDP(3-)
  DTYMK dimer = complex of 2 DTYMK
References, PMID: 18469
Follows, from another pathway: thymidine + ATP => dTMP + ADP + H(+)
Leads to: step 12

7. dUDP + ADP => dUMP + ATP
Equation: ADP + dUDP, TDP → dUMP, TMP + ATP
Compartment: cytosol
Enzyme or catalyst: DTYMK dimer, nucleoside monophosphate kinase activity (EC 2.7.4.4)
References, PMID: 18469

8. UTP + L-glutamine + ATP + H2O => CTP + L-glutamate + ADP + phosphate + 2 H(+)
Equation: UTP + H2O + ATP + L-Gln → ADP + 2 H+ + CTP + L-Glu + Pi
Compartment: cytosol
Enzyme or catalyst: CTPS tetramer, CTP synthase activity (EC 6.3.4.2)
Where:
  L-Gln = L-glutamine zwitterion
  L-Glu = L-glutamate(1-)
  CTPS tetramer = complex of 4 CTPS1
References, PMID: 16820675, 16179339
Leads to: step 9

9. GTP + ADP => GDP + ATP
Equation: ADP + (deoxy)nucleotide triphosphates → (d)NDP + ATP
Compartment: cytosol
Enzyme or catalyst: NME1,2 hexamers, nucleoside diphosphate kinase activity (EC 2.7.4.6)
Where:
  (deoxy)nucleotide triphosphates = any of GTP, CTP, UTP, dATP, dGTP, dCTP, TTP, dUTP
  TTP = dTTP(4-)
  (d)NDP = any of GDP, CDP, UDP, dADP, dGDP, dCDP, TDP, dUDP
  NME1,2 hexamers = any of nucleoside diphosphate kinase 1A:5B heterohexamer, nucleoside diphosphate kinase 2A:4B heterohexamer, NME1:NME2 hexamer, nucleoside diphosphate kinase 4A:2B heterohexamer, nucleoside diphosphate kinase 5A:1B heterohexamer, nucleoside diphosphate kinase A hexamer, nucleoside diphosphate kinase B hexamer
  nucleoside diphosphate kinase 1A:5B heterohexamer = complex of 5 NME2(1-152), NME1
  nucleoside diphosphate kinase 2A:4B heterohexamer = complex of 4 NME2(1-152), 2 NME1
  NME1:NME2 hexamer = complex of 3 NME2(1-152), 3 NME1
  nucleoside diphosphate kinase 4A:2B heterohexamer = complex of 2 NME2(1-152), 4 NME1
  nucleoside diphosphate kinase 5A:1B heterohexamer = complex of NME2(1-152), 5 NME1
  nucleoside diphosphate kinase A hexamer = complex of 6 NME1
  nucleoside diphosphate kinase B hexamer = complex of 6 NME2(1-152)
References, PMID: 13211603, 1851158, 9488696, 12972261, 11277919

10. GDP + ADP => GMP + ATP
Equation: ADP + (d)GDP → (d)GMP + ATP
Compartment: cytosol
Enzyme or catalyst: GUK1, GMP kinase activity (EC 2.7.4.8)
Where:
  (d)GDP = any of GDP, dGDP
  (d)GMP = any of GMP, dGMP
  GMP = guanosine 5'-monophosphate(2-)
  dGMP = 2'-deoxyguanosine 5'-monophosphate(2-)
References, PMID: 8663313, 6248551, 177353, 211390

11. GMP + ATP => GDP + ADP
Equation: (d)GMP + ATP → ADP + (d)GDP
Compartment: cytosol
Enzyme or catalyst: GUK1, GMP kinase activity (EC 2.7.4.8)
References, PMID: 8663313, 6248551, 177353, 211390
Follows, from another pathway: XMP + L-Glutamine + ATP + H2O => GMP + L-Glutamate + AMP + pyrophosphate; 2'-deoxyadenosine + ATP => dAMP + ADP + H(+)
Leads to: step 12

12. GDP + ATP => GTP + ADP
Equation: (d)NDP + ATP → ADP + (deoxy)nucleotide triphosphates
Compartment: cytosol
Enzyme or catalyst: NME1,2 hexamers, nucleoside diphosphate kinase activity (EC 2.7.4.6)
References, PMID: 13211603, 1851158, 9488696, 12972261, 11277919

13. AMP + ATP => 2 ADP
Equation: ATP + (d)NMPs → (d)NDPs + ADP
Compartment: mitochondrial matrix
Enzyme or catalyst: AK4, nucleoside monophosphate kinase activity (EC 2.7.4.4)
Where:
  (d)NMPs = any of AMP, dAMP, CMP, dCMP
  dAMP = 2'-deoxyadenosine 5'-monophosphate(2-)
  (d)NDPs = any of ADP, dADP, CDP, dCDP
References, PMID: 19766732

14. AMP + ATP => 2 ADP
Equation: ATP + (d)NMPs → ADP + (d)NDPs
Compartment: cytosol
Enzyme or catalyst: AK5,7,8,9, nucleoside kinase activity
Where:
  AK5,7,8,9 = any of AK5 dimer, AK7, Homologues of AK8, A0A287AZQ6
  AK5 dimer = complex of 2 AK5
  Homologues of AK8 = any of AK8
References, PMID: 21080915, 10215863, 23416111

15. AMP + ATP => 2 ADP
Equation: ATP + (d)NMPs → ADP + (d)NDPs
Compartment: nucleoplasm
Enzyme or catalyst: AK6, nucleoside monophosphate kinase activity (EC 2.7.4.4)
References, PMID: 15630091

16. 2 ADP => AMP + ATP
Equation: ADP + (d)NDPs → ATP + (d)NMPs
Compartment: cytosol
Enzyme or catalyst: AK5,7,8,9, nucleoside kinase activity
References, PMID: 10215863

17. (protein)-disulfide + 2 glutathione => (protein)-dithiol + glutathione disulfide
Equation: 2xHC-GLRX + 2 GSH → GSSG + GLRX
Compartment: cytosol
Enzyme or catalyst: 2xHC-GLRX, glutathione disulfide oxidoreductase activity
Where:
  2xHC-GLRX: with L-cystine (cross-link) at 23
  GSH = glutathionate(1-)
  GSSG = glutathione disulfide(2-)
References, PMID: 7851394
Leads to: step 19, step 20, step 18

18. glutathione disulfide + NADPH + H(+) => 2 glutathione + NADP(+)
Equation: GSSG + H+ + NADPH → 2 GSH + NADP+
Compartment: cytosol
Enzyme or catalyst: GSR-2:FAD dimer, glutathione-disulfide reductase (NADPH) activity (EC 1.8.1.7)
Where:
  GSR-2:FAD dimer = complex of 2 FAD(3-), 2 GSR-2
References, PMID: 947404, 14086726
Follows, from another pathway: G6PD multimers dehydrogenate G6P; PGD decarboxylates 6-phospho-D-gluconate; GSTO dimers reduce DeHA to AscH-
Leads on, in another pathway, to: 2 glutathione, reduced + H2O2 => glutathione, oxidized + 2 H2O

19. NDP + reduced glutaredoxin => dNDP + oxidized glutaredoxin + H2O
Equation: NDP(3-) + GLRX → 2xHC-GLRX + H2O + dNDP(3-)
Compartment: cytosol
Enzyme or catalyst: RNR (M1M2B), ribonucleoside-diphosphate reductase activity, glutaredoxin disulfide as acceptor
Positive regulators: ATP
Inhibitors (-): dATP
Where:
  NDP(3-) = nucleoside 5'-diphosphate(3-)
  dNDP(3-) = 2'-deoxyribonucleoside 5'-diphosphate(3-)
  RNR (M1M2B) = complex of RRM2B dimer, RRM1 dimer
  RRM2B dimer = complex of 4 RRM2B, 2 Fe3+
  RRM1 dimer = complex of 2 RRM1
References, PMID: 18997010, 22847445, 10884394, 11517226, 10716435, 19176520, 2668278, 9677297, 11796141, 16373698, 14729598

20. NDP + reduced glutaredoxin => dNDP + oxidized glutaredoxin + H2O
Equation: NDP(3-) + GLRX → 2xHC-GLRX + H2O + dNDP(3-)
Compartment: cytosol
Enzyme or catalyst: RNR (M1M2), ribonucleoside-diphosphate reductase activity, glutaredoxin disulfide as acceptor
Positive regulators: ATP
Inhibitors (-): dATP
Where:
  RNR (M1M2) = complex of RRM2 dimer, RRM1 dimer
  RRM2 dimer = complex of 2 RRM2, 2 Fe3+
References, PMID: 18997010, 16756507, 10884394, 19176520, 2668278, 9677297, 11796141, 16373698

21. GTP + ADP => GDP + ATP
Equation: (deoxy)nucleotide diphosphates + ADP → (d)NDP + ATP
Compartment: mitochondrial matrix
Enzyme or catalyst: NME4 hexamer [mitochondrial inner membrane], nucleoside diphosphate kinase activity (EC 2.7.4.6)
Where:
  (deoxy)nucleotide diphosphates = any of GTP, CTP, UTP, dATP, dGTP, dCTP, TTP, dUTP
  NME4 hexamer = complex of 6 NME4
References, PMID: 9488696, 10799505, 18635542

22. GDP + ATP => GTP + ADP
Equation: (d)NDP + ATP → (deoxy)nucleotide diphosphates + ADP
Compartment: mitochondrial matrix
Enzyme or catalyst: NME6, nucleoside diphosphate kinase activity (EC 2.7.4.6)
References, PMID: 10453732, 10618642

23. GDP + ATP => GTP + ADP
Equation: (d)NDP + ATP → (deoxy)nucleotide diphosphates + ADP
Compartment: mitochondrial matrix
Enzyme or catalyst: NME4 hexamer [mitochondrial inner membrane], nucleoside diphosphate kinase activity (EC 2.7.4.6)
References, PMID: 9488696, 10799505, 18635542

24. AMP + ATP => 2 ADP
Equation: AMP + ATP → 2 ADP
Compartment: cytosol
Enzyme or catalyst: AK2 [mitochondrial intermembrane space], AMP kinase activity (EC 2.7.4.3)
References, PMID: 5484814, 6182143

25. UTP + L-glutamine + ATP + H2O => CTP + L-glutamate + ADP + phosphate + 2 H(+)
Equation: UTP + H2O + ATP + L-Gln → ADP + 2 H+ + CTP + L-Glu + Pi
Compartment: cytosol
Enzyme or catalyst: CTPS2 tetramer, CTP synthase activity (EC 6.3.4.2)
Where:
  CTPS2 tetramer = complex of 4 CTPS2
References, PMID: 10899599, 16179339

26. 2 ADP => AMP + ATP
Equation: 2 ADP → AMP + ATP
Compartment: cytosol
Enzyme or catalyst: AK2 [mitochondrial intermembrane space], AMP kinase activity (EC 2.7.4.3)
References, PMID: 5484814, 6182143

27. NDP + reduced thioredoxin => dNDP + oxidized thioredoxin + H2O
Equation: NDP(3-) + Homologues of TXN → H2O + dNDP(3-) + Homologues of 2xHC-TXN
Compartment: cytosol
Enzyme or catalyst: RNR (M1M2B), ribonucleoside-diphosphate reductase activity, thioredoxin disulfide as acceptor (EC 1.17.4.1)
Positive regulators: ATP
Inhibitors (-): dATP
Where:
  Homologues of TXN = any of A0A287BCA6, TXN
  Homologues of 2xHC-TXN = any of A0A287BCA6 {L-cystine (cross-link) at 32}, 2xHC-TXN
  2xHC-TXN: with L-cystine (cross-link) at 32
References, PMID: 18997010, 22847445, 10884394, 11517226, 10716435, 19176520, 2668278, 9677297, 11796141, 16373698, 14729598

28. NDP + reduced thioredoxin => dNDP + oxidized thioredoxin + H2O
Equation: NDP(3-) + Homologues of TXN → H2O + dNDP(3-) + Homologues of 2xHC-TXN
Compartment: cytosol
Enzyme or catalyst: RNR (M1M2), ribonucleoside-diphosphate reductase activity, thioredoxin disulfide as acceptor (EC 1.17.4.1)
Positive regulators: ATP
Inhibitors (-): dATP
References, PMID: 18997010, 16756507, 10884394, 19176520, 2668278, 9677297, 11796141, 16373698

29. NME1:NME3 heterohexamer phosphorylates NDPs to NTPs
Equation: NDP(3-) + ATP → ADP + NTP(4-)
Compartment: cytosol
Enzyme or catalyst: NME1:NME3 heterohexamer, nucleoside diphosphate kinase activity (EC 2.7.4.6)
Where:
  NTP(4-) = nucleoside 5'-triphoshate(4-)
  NME1:NME3 heterohexamer = complex of 3 NME3, 3 NME1
References, PMID: 11277919

30. NUDT13 hydrolyses AP6A to AP4 and ADP
Equation: AP6A + H2O → AP4 + 2 H+ + ADP
Compartment: mitochondrial matrix
Enzyme or catalyst: NUDT13, pyrophosphatase activity (EC 3.6.1)
Where:
  AP6A = P(1),P(6)-bis(5'-adenosyl)hexaphosphate(6-)
  AP4 = adenosine 5'-tetraphosphate(5-)
References, PMID: 17824959

Members (28): A0A287AZQ6, A0A287BCA6, AK2, AK4, AK5, AK6, AK7, AK8, CMPK1, CTPS1, CTPS2, DCTD, DTYMK, DUT, GLRX, GSR, GUK1, NME1, NME2, NME3, NME4, NME6, NUDT13, RRM1, RRM2, RRM2B, TXN, TYMS

Pathway: Interconversion of nucleotide di- and triphosphates
Reactome R-SSC-499943; GO: nucleobase-containing small molecule interconversion (GO:0015949)

Parent pathway: Nucleotide metabolism

References, PMID: 11008000, 177353, 5940